Organism: Actinobacillus porcitonsillarum. Proteins placed by automatic annotation (unreviewed entries).

Sub-pathway: 2-amino-4-hydroxy-6-hydroxymethyl-7,8-dihydropteridine diphosphate from 7,8-dihydroneopterin triphosphate
Step 3 of 4: dihydroneopterin aldolase (EC 4.1.2.25); 7,8-dihydroneopterin epimerase (EC 5.1.99.8). Genes: folB (DDU33_10665, A0A2U8FLP5)
  7,8-dihydroneopterin = 6-hydroxymethyl-7,8-dihydropterin + glycolaldehyde [RHEA:10540]
  7,8-dihydroneopterin = 7,8-dihydromonapterin [RHEA:45328]

Sub-pathway: 7,8-dihydrofolate from 2-amino-4-hydroxy-6-hydroxymethyl-7,8-dihydropteridine diphosphate and 4-aminobenzoate
Step 1 of 2: dihydropteroate synthase (EC 2.5.1.15). Genes: sul2 (Q4W2T1), folP (DDU33_00975, A0A2U8FGW4)
  (7,8-dihydropterin-6-yl)methyl diphosphate + 4-aminobenzoate = 7,8-dihydropteroate + diphosphate [RHEA:19949]
Step 2 of 2: tetrahydrofolate synthase (EC 6.3.2.17); dihydrofolate synthase (EC 6.3.2.12). Genes: DDU33_08410 (A0A2U8FKI5)
  (6S)-5,6,7,8-tetrahydrofolyl-(gamma-L-Glu)(n) + L-glutamate + ATP = (6S)-5,6,7,8-tetrahydrofolyl-(gamma-L-Glu)(n+1) + ADP + phosphate + H(+) [RHEA:10580]
  7,8-dihydropteroate + L-glutamate + ATP = 7,8-dihydrofolate + ADP + phosphate + H(+) [RHEA:23584]
  10-formyltetrahydrofolyl-(gamma-L-Glu)(n) + L-glutamate + ATP = 10-formyltetrahydrofolyl-(gamma-L-Glu)(n+1) + ADP + phosphate + H(+) [RHEA:51904]
  (6R)-5,10-methylenetetrahydrofolyl-(gamma-L-Glu)(n) + L-glutamate + ATP = (6R)-5,10-methylenetetrahydrofolyl-(gamma-L-Glu)(n+1) + ADP + phosphate + H(+) [RHEA:51912]

Sub-pathway: 5,6,7,8-tetrahydrofolate from 7,8-dihydrofolate
Step 1 of 1: dihydrofolate reductase (EC 1.5.1.3). Genes: DDU33_09270 (A0A2U8FL81)
  (6S)-5,6,7,8-tetrahydrofolate + NADP(+) = 7,8-dihydrofolate + NADPH + H(+) [RHEA:15009]

Not placed at a step:
Other members. Genes: folK (DDU33_05670, A0A2U8FJ55)

Pathway: tetrahydrofolate biosynthesis (cofactor biosynthesis) in Actinobacillus porcitonsillarum.
